Acetyl-CoA biosynthesis in Bifidobacterium thermophilum RBL67

Class: Metabolic intermediate biosynthesis. Proteins placed by automatic annotation (unreviewed entries).

Sub-pathway: acetyl-CoA from acetate
Step 1 of 2: acetate kinase (EC 2.7.2.1). Genes: ackA (D805_0895, M4RRM6)
  acetate + ATP = acetyl phosphate + ADP [RHEA:11352]
